Organism: Canis familiaris

Inferred computationally, by protein orthology, from the curated human pathway; names of forms and residue numbers follow that pathway's proteins.

Steps, following the curated links (steps without a link are placed after those that make their inputs):

1. ADO oxidises 2AET to HTAU
Equation: 2AET + O2 -> H+ + HTAU
Compartment: cytosol
Enzyme or catalyst: ADO:Fe2+, cysteamine dioxygenase activity (EC 1.13.11.19)
Where:
  2AET = cysteaminium
  HTAU = hypotaurine zwitterion
  ADO:Fe2+ = complex of ADO, Fe2+
Evidence (PubMed): 17581819
Leads to: step 3

2. PXLP-K333-GADL1 decarboxylates CSA to HTAU
Equation: H+ + CSA -> HTAU + CO2
Compartment: cytosol
Enzyme or catalyst: PXLP-K333-GADL1 dimer, carboxy-lyase activity (EC 4.1.1)
Where:
  CSA = 3-sulfino-L-alanine(1-)
  PXLP-K333-GADL1 dimer = complex of 2 PXLP-K333-GADL1
  PXLP-K333-GADL1: with N6-pyridoxal phosphate-L-lysine at 333
Evidence (PubMed): 22718265, 29372909, 23038267
Leads to: step 3

3. FMO1:FAD oxidizes HTAU to TAU
Equation: H+ + HTAU + O2 + NADPH -> TAU + H2O + NADP+
Compartment: cytosol
Enzyme or catalyst: FMO1:FAD [endoplasmic reticulum membrane], hypotaurine monooxygenase activity (active unit: FMO1) (EC 1.14.13.8)
Where:
  TAU = taurine zwitterion
  FMO1:FAD = complex of FAD, FMO1
Evidence (PubMed): 32156684

4. MPST transfers sulfur atom from 3MPYR to HSO3- to form S2O3(2-) and PYR
Equation: 3MPYR + HSO3- -> PYR + S2O3(2-)
Compartment: mitochondrial matrix
Enzyme or catalyst: MPST, sulfurtransferase activity (EC 2.8.1)
Where:
  3MPYR = 3-mercaptopyruvate
  HSO3- = hydrogensulfite
  PYR = pyruvate
  S2O3(2-) = trioxidosulfanidosulfate(1-)
Evidence (PubMed): 21527544, 21937432, 20191298, 23698001, 19605461, 18855522
Leads to: step 5
Leads on, in another pathway, to: Thiosulfate can transfer its sulfur atom to glutathione

5. TST transfers sulfur from S2O3(2-) to HCN to form HSCN
Equation: HCN [mitochondrial matrix] + S2O3(2-) [mitochondrial matrix] -> 2 H+ [peroxisomal matrix] + HSCN [mitochondrial matrix] + SO3(2-) [mitochondrial matrix]
Enzyme or catalyst: TST [mitochondrial matrix], thiosulfate-cyanide sulfurtransferase activity (EC 2.8.1.1)
Where:
  HCN = hydrogen cyanide
  HSCN = thiocyanate
  SO3(2-) = sulfite
Evidence (PubMed): 18872649, 3526995, 21285466, 9070219, 19625201, 26140275

6. MPST transfers sulfur from 3MPYR to HCN to form HSCN
Equation: HCN + 3MPYR -> PYR + HSCN
Compartment: mitochondrial matrix
Enzyme or catalyst: MPST, sulfurtransferase activity (EC 2.8.1)
Evidence (PubMed): 22392971, 18872649, 3526995, 20705081, 21285466, 19625201, 26140275, 28412453, 10506943

7. Cysteine is degraded to pyruvate and H2S
Equation: L-Cys + H2O -> PYR + NH4+ + H+ + H2S
Compartment: cytosol
Enzyme or catalyst: PXLP-K212-CTH tetramer, carbon-sulfur lyase activity (EC 4.4)
Where:
  L-Cys = L-cysteine zwitterion
  H2S = hydrosulfide
  PXLP-K212-CTH tetramer = complex of 4 PXLP-K212-CTH
  PXLP-K212-CTH: with N6-pyridoxal phosphate-L-lysine at 212
Evidence (PubMed): 19261609, 10212249
Follows, from another pathway: PXLP-K212-CTH cleaves L-Cystathionine

8. Excess homocysteine yields homolanthionine and H2S
Equation: 2 HCYS -> H+ + HLAN + H2S
Compartment: cytosol
Enzyme or catalyst: PXLP-K212-CTH tetramer, carbon-sulfur lyase activity (EC 4.4)
Activators (+): HCYS
Where:
  HCYS = L-homocysteine zwitterion
  HLAN = L-homolanthionine dizwitterion
Evidence (PubMed): 19261609, 10212249
Follows, from another pathway: AHCY:NAD+ tetramer hydrolyses AdoHcy

9. MPST transfers sulfur atom from 3MPYR to form CysS248-MPST
Equation: MPST + 3MPYR -> PYR + CysS248-MPST
Compartment: mitochondrial matrix
Enzyme or catalyst: MPST, sulfurtransferase activity (EC 2.8.1)
Where:
  CysS248-MPST: with L-cysteine persulfide at 248
Evidence (PubMed): 29055825, 24055470, 28874874, 25267801, 27484215, 23413359, 26437775, 23646934

10. Homocysteine is degraded to oxobutanoate and H2S
Equation: HCYS + H2O -> NH4+ + 2OBUTA + H+ + H2S
Compartment: cytosol
Enzyme or catalyst: PXLP-K212-CTH tetramer, homocysteine desulfhydrase activity (EC 4.4.1.2)
Where:
  2OBUTA = 2-oxobutanoate
Evidence (PubMed): 19261609, 10212249
Follows, from another pathway: AHCY:NAD+ tetramer hydrolyses AdoHcy

11. Excess cysteine yields lanthionine and H2S
Equation: 2 L-Cys -> H+ + L-Lanthionine + H2S
Compartment: cytosol
Enzyme or catalyst: PXLP-K212-CTH tetramer, carbon-sulfur lyase activity (EC 4.4)
Activators (+): L-Cys
Where:
  L-Lanthionine = L-lanthionine dizwitterion
Evidence (PubMed): 19261609, 10212249
Follows, from another pathway: PXLP-K212-CTH cleaves L-Cystathionine

12. MPST transfers sulfur from sulfanegen to HCN to form HSCN
Equation: 2 HCN + sulfanegen -> 2 PYR + 2 HSCN
Compartment: mitochondrial matrix
Enzyme or catalyst: MPST, sulfurtransferase activity (EC 2.8.1)
Where:
  sulfanegen = sulfanegen [Guide to Pharmacology:9830]
Evidence (PubMed): 12871026, 22392971, 3526995, 20705081, 21285466, 26140275, 27308865

13. CDO1:Fe2+ oxidises L-Cys to 3-Sulfinoalanine
Equation: L-Cys + O2 -> 3-Sulfinoalanine + H+
Compartment: cytosol
Enzyme or catalyst: CDO1:Fe2+, cysteine dioxygenase activity (EC 1.13.11.20)
Where:
  3-Sulfinoalanine = 3-sulfino-L-alanine(1-)
  CDO1:Fe2+ = complex of CDO1, Fe2+
Evidence (PubMed): 17135237
Follows, from another pathway: PXLP-K212-CTH cleaves L-Cystathionine

Participating genes (sub-pathways included) (12): ADO, CDO1, CTH, ETHE1, FMO1, GADL1, MPST, SLC25A10, SQOR, SUOX, TST, TSTD1

Name of the pathway: Degradation of cysteine and homocysteine
Reactome R-CFA-1614558; GO: sulfur amino acid catabolic process (GO:0000098)

Parent pathway: Sulfur amino acid metabolism
Child pathways:
- Sulfide oxidation to sulfate

Evidence (PubMed): 20162368